EMBL GEMs Kitasatospora purpeofusca NRRL B 1817: Polyprenyl Metabolism
Organism: Kitasatospora purpeofusca NRRL B 1817
5 reactions and 2 genes.
The model file names no subsystems; reactions are grouped by the subsystem or pathway that their identifiers have in BiGG, VMH, KEGG or MetaCyc, so a group may be only a fragment of its pathway.

reaction | equation | compartment | EC | gene rule | PMID
DCPDPS | Farnesyl diphosphate + 7 Isopentenyl diphosphate => 7 Diphosphate + (E,E,E,E,E,E,E,Z,Z) Decaprenyl diphosphate | cytosol | - | - | -
UDPDPS2 | Isopentenyl diphosphate + (E,E,E,E,E,E,E,Z,Z) Decaprenyl diphosphate => Diphosphate + Undecaprenyl diphosphate | cytosol | - | WP_030395789.1 | -
DPPS: Decaprenyl synthase | Farnesyl diphosphate + 7 Isopentenyl diphosphate => 7 Diphosphate + All trans Decaprenyl diphosphate | cytosol | 2.5.1.91 | - | -
UDPDPS: Undecaprenyl-diphosphate synthase | Isopentenyl diphosphate + All trans Decaprenyl diphosphate => Diphosphate + Undecaprenyl diphosphate | cytosol | - | WP_030395789.1 | -
MECDPDH: 2C-methyl-D-erythritol 2,4 cyclodiphosphate dehydratase | 2-C-methyl-D-erythritol 2,4-cyclodiphosphate + H+ => 1-hydroxy-2-methyl-2-(E)-butenyl 4-diphosphate + H2O | cytosol | - | ispG | -